Fatty acid elongation - Crotalus tigris (Tiger rattlesnake)
KEGG pathway ctig00062
Organism: Crotalus tigris (Tiger rattlesnake) (Eukaryotes > Animals > Reptiles > Squamata)
The steps and any description are KEGG's general ones. This genome's genes are matched to them by orthology.
Class: Metabolism > Lipid metabolism

Fatty acid elongation in mitochondria (module M00085, complete in this genome)
(1) Acyl-CoA + Acetyl-CoA => 3-Oxoacyl-CoA. Acyl-CoA + Acetyl-CoA <=> CoA + 3-Oxoacyl-CoA (R00391, EC 2.3.1.16). Catalysed by acetyl-CoA acyltransferase 2: ACAA2 (120317454); acetyl-CoA acyltransferase: HADHB (120309142).
(2) 3-Oxoacyl-CoA <=> (3S)-3-Hydroxyacyl-CoA. (3S)-3-Hydroxyacyl-CoA + NAD+ <=> 3-Oxoacyl-CoA + NADH + H+ (R01778, EC 1.1.1.211, 1.1.1.35). Catalysed by 3-hydroxyacyl-CoA dehydrogenase: HADH (120308251); enoyl-CoA hydratase / long-chain 3-hydroxyacyl-CoA dehydrogenase: HADHA (120309141).
(3) (3S)-3-Hydroxyacyl-CoA <=> trans-2,3-Dehydroacyl-CoA. (3S)-3-Hydroxyacyl-CoA <=> trans-2,3-Dehydroacyl-CoA + H2O (R02685, EC 4.2.1.17). Catalysed by enoyl-CoA hydratase: ECHS1 (120312331); enoyl-CoA hydratase / long-chain 3-hydroxyacyl-CoA dehydrogenase: HADHA.
(4) trans-2,3-Dehydroacyl-CoA => Acyl-CoA. Acyl-CoA + NADP+ <=> trans-2,3-Dehydroacyl-CoA + NADPH + H+ (R07162, EC 1.3.1.38). Catalysed by mitochondrial enoyl-[acyl-carrier protein] reductase / trans-2-enoyl-CoA reductase: MECR (120304143).
(5) From the substrate of step 1: Butanoyl-CoA + Acetyl-CoA => 3-Oxohexanoyl-CoA. Acetyl-CoA + Butanoyl-CoA <=> CoA + 3-Oxohexanoyl-CoA (R01177, EC 2.3.1.16). Catalysed by acetyl-CoA acyltransferase 2: ACAA2; acetyl-CoA acyltransferase: HADHB.
(6) 3-Oxohexanoyl-CoA <=> (S)-Hydroxyhexanoyl-CoA. (S)-Hydroxyhexanoyl-CoA + NAD+ <=> 3-Oxohexanoyl-CoA + NADH + H+ (R04748, EC 1.1.1.211, 1.1.1.35). Catalysed by 3-hydroxyacyl-CoA dehydrogenase: HADH; enoyl-CoA hydratase / long-chain 3-hydroxyacyl-CoA dehydrogenase: HADHA.
(7) (S)-Hydroxyhexanoyl-CoA <=> trans-Hex-2-enoyl-CoA. (S)-Hydroxyhexanoyl-CoA <=> trans-Hex-2-enoyl-CoA + H2O (R04749, EC 4.2.1.17). Catalysed by enoyl-CoA hydratase: ECHS1; enoyl-CoA hydratase / long-chain 3-hydroxyacyl-CoA dehydrogenase: HADHA.
(8) trans-Hex-2-enoyl-CoA => Hexanoyl-CoA. trans-Hex-2-enoyl-CoA + NADPH + H+ <=> Hexanoyl-CoA + NADP+ (R06985, EC 1.3.1.38). Catalysed by mitochondrial enoyl-[acyl-carrier protein] reductase / trans-2-enoyl-CoA reductase: MECR.
(9) Hexanoyl-CoA + Acetyl-CoA => 3-Oxooctanoyl-CoA. Hexanoyl-CoA + Acetyl-CoA <=> CoA + 3-Oxooctanoyl-CoA (R04747, EC 2.3.1.16). Catalysed by acetyl-CoA acyltransferase 2: ACAA2; acetyl-CoA acyltransferase: HADHB.
(10) 3-Oxooctanoyl-CoA <=> (S)-3-Hydroxyoctanoyl-CoA. (S)-3-Hydroxyoctanoyl-CoA + NAD+ <=> 3-Oxooctanoyl-CoA + NADH + H+ (R04745, EC 1.1.1.211, 1.1.1.35). Catalysed by 3-hydroxyacyl-CoA dehydrogenase: HADH; enoyl-CoA hydratase / long-chain 3-hydroxyacyl-CoA dehydrogenase: HADHA.
(11) (S)-3-Hydroxyoctanoyl-CoA <=> trans-Oct-2-enoyl-CoA. (S)-3-Hydroxyoctanoyl-CoA <=> trans-Oct-2-enoyl-CoA + H2O (R04746, EC 4.2.1.17). Catalysed by enoyl-CoA hydratase: ECHS1; enoyl-CoA hydratase / long-chain 3-hydroxyacyl-CoA dehydrogenase: HADHA.
(12) trans-Oct-2-enoyl-CoA => Octanoyl-CoA. Octanoyl-CoA + NADP+ <=> trans-Oct-2-enoyl-CoA + NADPH + H+ (R03776, EC 1.3.1.38). Catalysed by mitochondrial enoyl-[acyl-carrier protein] reductase / trans-2-enoyl-CoA reductase: MECR.
(13) Octanoyl-CoA + Acetyl-CoA => 3-Oxodecanoyl-CoA. Octanoyl-CoA + Acetyl-CoA <=> CoA + 3-Oxodecanoyl-CoA (R03778, EC 2.3.1.16). Catalysed by acetyl-CoA acyltransferase 2: ACAA2; acetyl-CoA acyltransferase: HADHB.
(14) 3-Oxodecanoyl-CoA <=> (S)-Hydroxydecanoyl-CoA. (S)-Hydroxydecanoyl-CoA + NAD+ <=> 3-Oxodecanoyl-CoA + NADH + H+ (R04743, EC 1.1.1.211, 1.1.1.35). Catalysed by 3-hydroxyacyl-CoA dehydrogenase: HADH; enoyl-CoA hydratase / long-chain 3-hydroxyacyl-CoA dehydrogenase: HADHA.
(15) (S)-Hydroxydecanoyl-CoA <=> trans-Dec-2-enoyl-CoA. (S)-Hydroxydecanoyl-CoA <=> trans-Dec-2-enoyl-CoA + H2O (R04744, EC 4.2.1.17). Catalysed by enoyl-CoA hydratase: ECHS1; enoyl-CoA hydratase / long-chain 3-hydroxyacyl-CoA dehydrogenase: HADHA.
(16) trans-Dec-2-enoyl-CoA => Decanoyl-CoA. Decanoyl-CoA + NADP+ <=> trans-Dec-2-enoyl-CoA + NADPH + H+ (R04753, EC 1.3.1.38). Catalysed by mitochondrial enoyl-[acyl-carrier protein] reductase / trans-2-enoyl-CoA reductase: MECR.
(17) Decanoyl-CoA + Acetyl-CoA => 3-Oxododecanoyl-CoA. Decanoyl-CoA + Acetyl-CoA <=> CoA + 3-Oxododecanoyl-CoA (R04742, EC 2.3.1.16). Catalysed by acetyl-CoA acyltransferase 2: ACAA2; acetyl-CoA acyltransferase: HADHB.
(18) 3-Oxododecanoyl-CoA <=> (S)-3-Hydroxydodecanoyl-CoA. (S)-3-Hydroxydodecanoyl-CoA + NAD+ <=> 3-Oxododecanoyl-CoA + NADH + H+ (R04741, EC 1.1.1.211, 1.1.1.35). Catalysed by 3-hydroxyacyl-CoA dehydrogenase: HADH; enoyl-CoA hydratase / long-chain 3-hydroxyacyl-CoA dehydrogenase: HADHA.
(19) (S)-3-Hydroxydodecanoyl-CoA <=> 2-trans-Dodecenoyl-CoA. (S)-3-Hydroxydodecanoyl-CoA <=> 2-trans-Dodecenoyl-CoA + H2O (R04170, EC 4.2.1.17). Catalysed by enoyl-CoA hydratase: ECHS1; enoyl-CoA hydratase / long-chain 3-hydroxyacyl-CoA dehydrogenase: HADHA.
(20) 2-trans-Dodecenoyl-CoA => Lauroyl-CoA. Lauroyl-CoA + NADP+ <=> 2-trans-Dodecenoyl-CoA + NADPH + H+ (R03856, EC 1.3.1.38). Catalysed by mitochondrial enoyl-[acyl-carrier protein] reductase / trans-2-enoyl-CoA reductase: MECR.
(21) Lauroyl-CoA + Acetyl-CoA => 3-Oxotetradecanoyl-CoA. Lauroyl-CoA + Acetyl-CoA <=> CoA + 3-Oxotetradecanoyl-CoA (R03858, EC 2.3.1.16). Catalysed by acetyl-CoA acyltransferase 2: ACAA2; acetyl-CoA acyltransferase: HADHB.
(22) 3-Oxotetradecanoyl-CoA <=> (S)-3-Hydroxytetradecanoyl-CoA. (S)-3-Hydroxytetradecanoyl-CoA + NAD+ <=> 3-Oxotetradecanoyl-CoA + NADH (R04739, EC 1.1.1.211, 1.1.1.35). Catalysed by 3-hydroxyacyl-CoA dehydrogenase: HADH; enoyl-CoA hydratase / long-chain 3-hydroxyacyl-CoA dehydrogenase: HADHA.
(23) (S)-3-Hydroxytetradecanoyl-CoA <=> trans-Tetradec-2-enoyl-CoA. (S)-3-Hydroxytetradecanoyl-CoA <=> trans-Tetradec-2-enoyl-CoA + H2O (R04740, EC 4.2.1.17). Catalysed by enoyl-CoA hydratase: ECHS1; enoyl-CoA hydratase / long-chain 3-hydroxyacyl-CoA dehydrogenase: HADHA.
(24) trans-Tetradec-2-enoyl-CoA => Tetradecanoyl-CoA. Tetradecanoyl-CoA + NADP+ <=> trans-Tetradec-2-enoyl-CoA + NADPH + H+ (R03989, EC 1.3.1.38). Catalysed by mitochondrial enoyl-[acyl-carrier protein] reductase / trans-2-enoyl-CoA reductase: MECR.
(25) Tetradecanoyl-CoA + Acetyl-CoA => 3-Oxopalmitoyl-CoA. Tetradecanoyl-CoA + Acetyl-CoA <=> CoA + 3-Oxopalmitoyl-CoA (R03991, EC 2.3.1.16). Catalysed by acetyl-CoA acyltransferase 2: ACAA2; acetyl-CoA acyltransferase: HADHB.
(26) 3-Oxopalmitoyl-CoA <=> (S)-3-Hydroxyhexadecanoyl-CoA. (S)-3-Hydroxyhexadecanoyl-CoA + NAD+ <=> 3-Oxopalmitoyl-CoA + NADH + H+ (R04737, EC 1.1.1.211, 1.1.1.35). Catalysed by 3-hydroxyacyl-CoA dehydrogenase: HADH; enoyl-CoA hydratase / long-chain 3-hydroxyacyl-CoA dehydrogenase: HADHA.
(27) (S)-3-Hydroxyhexadecanoyl-CoA <=> trans-Hexadec-2-enoyl-CoA. (S)-3-Hydroxyhexadecanoyl-CoA <=> trans-Hexadec-2-enoyl-CoA + H2O (R04738, EC 4.2.1.17). Catalysed by enoyl-CoA hydratase: ECHS1; enoyl-CoA hydratase / long-chain 3-hydroxyacyl-CoA dehydrogenase: HADHA.
(28) trans-Hexadec-2-enoyl-CoA => Palmitoyl-CoA. Palmitoyl-CoA + NADP+ <=> trans-Hexadec-2-enoyl-CoA + NADPH + H+ (R01278, EC 1.3.1.38). Catalysed by mitochondrial enoyl-[acyl-carrier protein] reductase / trans-2-enoyl-CoA reductase: MECR.

Further reactions
* Palmitoyl-CoA => Hexadecanoic acid. Palmitoyl-CoA + H2O <=> CoA + Hexadecanoic acid (R01274, EC 3.1.2.2, 3.1.2.22). Catalysed by acyl-coenzyme A thioesterase 1/2/4: 120299269, 120302447, 120302498; palmitoyl-protein thioesterase: PPT2 (120305194), PPT1 (120316893); acyl-coenzyme A thioesterase 7: ACOT7 (120318977).
* Malonyl-CoA + Very-long-chain acyl-CoA => Very-long-chain 3-oxoacyl-CoA. Very-long-chain acyl-CoA + Malonyl-CoA <=> Very-long-chain 3-oxoacyl-CoA + CO2 + CoA (R10825, EC 2.3.1.199). Catalysed by elongation of very long chain fatty acids protein 6: ELOVL6 (120305919); elongation of very long chain fatty acids protein 2: ELOVL2 (120310780); elongation of very long chain fatty acids protein 5: ELOVL5 (120297561); elongation of very long chain fatty acids protein 1: ELOVL1 (120299028); elongation of very long chain fatty acids protein 4: ELOVL4 (120318927); elongation of very long chain fatty acids protein 7: ELOVL7 (120297500).
* Very-long-chain 3-oxoacyl-CoA => Very-long-chain (3R)-3-hydroxyacyl-CoA. Very-long-chain (3R)-3-hydroxyacyl-CoA + NADP+ <=> Very-long-chain 3-oxoacyl-CoA + NADPH + H+ (R10826, EC 1.1.1.330). Catalysed by 17beta-estradiol 17-dehydrogenase / very-long-chain 3-oxoacyl-CoA reductase: HSD17B12 (120307965).
* Very-long-chain (3R)-3-hydroxyacyl-CoA => Very-long-chain trans-2,3-dehydroacyl-CoA. Very-long-chain (3R)-3-hydroxyacyl-CoA <=> Very-long-chain trans-2,3-dehydroacyl-CoA + H2O (R10827, EC 4.2.1.134). Catalysed by very-long-chain (3R)-3-hydroxyacyl-CoA dehydratase: HACD1 (120302668), HACD2 (120311906), HACD4 (120314212), HACD3 (120316493), 120317502.
* Very-long-chain trans-2,3-dehydroacyl-CoA => Long-chain acyl-CoA. Very-long-chain acyl-CoA + NADP+ <=> Very-long-chain trans-2,3-dehydroacyl-CoA + NADPH + H+ (R10828, EC 1.3.1.93). Catalysed by very-long-chain enoyl-CoA reductase: 120306469, TECR (120310605).
* Long-chain acyl-CoA => Long-chain fatty acid. Long-chain acyl-CoA + H2O <=> Long-chain fatty acid + CoA (R09450, EC 3.1.2.2). Catalysed by acyl-coenzyme A thioesterase 1/2/4: 120299269, 120302447, 120302498; acyl-coenzyme A thioesterase THEM4: 120316966, 120316967; acyl-coenzyme A thioesterase 7: ACOT7; acyl-coenzyme A thioesterase MBLAC2: MBLAC2 (120310075).

Modules complete in this genome
* Fatty acid elongation in endoplasmic reticulum (M00415)
* Fatty acid elongation in mitochondria (M00085)
